Organism: Corynebacterium vitaeruminis DSM 20294. Proteins placed by automatic annotation (unreviewed entries).

Sub-pathway: GMP from XMP (L-Gln route)
Step 1 of 1: GMP synthase (glutamine-hydrolyzing) (EC 6.3.5.2). Genes: guaA (B843_02655, W5XYC2)
  XMP + L-glutamine + ATP + H2O = GMP + L-glutamate + AMP + diphosphate + 2 H(+) [RHEA:11680]

Pathway: GMP biosynthesis (purine metabolism) in Corynebacterium vitaeruminis DSM 20294.
